Organism: Enterococcus caccae ATCC BAA-1240. Proteins placed by automatic annotation (unreviewed entries).

Member: tRNA-guanosine(34) preQ1 transglycosylase (EC 2.4.2.29). Genes: tgt (UC7_00967, R3WJT9)
  7-aminomethyl-7-carbaguanine + guanosine(34) in tRNA = 7-aminomethyl-7-carbaguanosine(34) in tRNA + guanine [RHEA:24104]
Member: S-adenosylmethionine:tRNA ribosyltransferase-isomerase (EC 2.4.99.17). Genes: queA (UC7_00939, R3U1D3)
  7-aminomethyl-7-carbaguanosine(34) in tRNA + S-adenosyl-L-methionine = epoxyqueuosine(34) in tRNA + adenine + L-methionine + 2 H(+) [RHEA:32155]
Member: epoxyqueuosine reductase (EC 1.17.99.6). Genes: queH (UC7_00953, R3U2T8)
  epoxyqueuosine(34) in tRNA + AH2 = queuosine(34) in tRNA + A + H2O [RHEA:32159]

Pathway: tRNA-queuosine biosynthesis (trna modification) in Enterococcus caccae ATCC BAA-1240.
